Organism: Chloroceryle aenea. Proteins placed by automatic annotation (unreviewed entries).

Sub-pathway: (S)-lactate from pyruvate
Step 1 of 1: L-lactate dehydrogenase (EC 1.1.1.27). Genes: Ldhb (CHLAEN_R09562, A0A7K9TYF5), Ldha (CHLAEN_R02218, A0A7K9TYM6)
  (S)-lactate + NAD(+) = pyruvate + NADH + H(+) [RHEA:23444]

Pathway: pyruvate fermentation to lactate (fermentation) in Chloroceryle aenea.
